Organism: Janthinobacterium violaceinigrum. Proteins placed by automatic annotation (unreviewed entries).

Other members. Genes: acpP (GCN75_21875, A0A6I1HVR7)

Pathway: KDO(2)-lipid A biosynthesis (glycolipid biosynthesis) in Janthinobacterium violaceinigrum.
